One subsystem of EMBL GEMs Halomonas subterranea CGMCC 1 6495, a genome-scale metabolic model of Halomonas subterranea CGMCC 1 6495: 5 reactions and 8 genes.
The model file names no subsystems; reactions are grouped by the subsystem or pathway that their identifiers have in BiGG, VMH, KEGG or MetaCyc, so a group may be only a fragment of its pathway.

1. Lacaldehyde reductase (R-propane-1,2-diol forming), EC 1.1.1.77
   H+ + D-Lactaldehyde + NADH ⇌ (R)-Propane-1,2-diol + NAD+  (cytosol)

2. Methylglyoxal synthase, EC 4.2.3.3
   Dihydroxyacetone phosphate → Methylglyoxal + Phosphate  (cytosol)
   Genes: WP_092825391.1 or WP_092829299.1 (can also be spontaneous)

3. Aldose reductase (methylglyoxal), EC 1.1.1.-
   H+ + Methylglyoxal + NADPH → Acetol + NADP+  (cytosol)
   Genes: WP_092824110.1 or WP_092829242.1

4. Lactoylglutathione lyase, EC 4.4.1.5
   Reduced glutathione + Methylglyoxal → (R)-S-Lactoylglutathione  (cytosol)
   Genes: WP_092827253.1 or WP_092827610.1

5. Hydroxyacylglutathione hydrolase, EC 3.1.2.6
   H2O + (R)-S-Lactoylglutathione → Reduced glutathione + H+ + D-Lactate  (cytosol)
   Genes: WP_066317506.1 or WP_092827546.1

Genes: WP_092824110.1, WP_092829242.1, WP_066317506.1, WP_092827546.1, WP_092827253.1, WP_092827610.1, WP_092825391.1, WP_092829299.1

Subsystem: Methylglyoxal Metabolism